L-proline degradation into L-glutamate in Salsuginibacillus halophilus

Class: Amino-acid degradation. Proteins placed by automatic annotation (unreviewed entries).

Sub-pathway: L-glutamate from L-proline
Step 1 of 2: proline dehydrogenase (EC 1.5.5.2). Genes: B0H94_10795 (A0A2P8HFW9)
  L-proline + a quinone = (S)-1-pyrroline-5-carboxylate + a quinol + H(+) [RHEA:23784]
